Organism: Paenibacillus whitsoniae. Proteins placed by automatic annotation (unreviewed entries).

Sub-pathway: (S)-lactate from pyruvate
Step 1 of 1: L-lactate dehydrogenase (EC 1.1.1.27). Genes: ldh (EJQ19_14025, A0A430JDF6)
  (S)-lactate + NAD(+) = pyruvate + NADH + H(+) [RHEA:23444]

Pathway: pyruvate fermentation to lactate (fermentation) in Paenibacillus whitsoniae.
